PH01000029G0970 targets
Phyllostachys heterocycla, PlantRegMap

Method: promoter scan with the factor's binding motif, no further support

Genes with the motif in their promoter (210):
PH01000205G0480, PH01003871G0120, PH01000365G1000, PH01002549G0090, PH01000405G0510, PH01003812G0060, PH01000366G0740, PH01001421G0320, PH01000255G0120, PH01000064G1360, PH01000387G0590, PH01000869G0080, PH01000140G0150, PH01001662G0300, PH01001115G0740, PH01001255G0360, PH01000054G1690, PH01001047G0030, PH01006220G0050, PH01000882G0120, PH01000393G0130, PH01002712G0070, PH01002189G0080, PH01000318G0600, PH01000306G0940,
PH01000191G1450, PH01001317G0310, PH01000010G0460, PH01001324G0200, PH01000347G1090, PH01000918G0060, PH01000846G0650, PH01004076G0080, PH01001489G0110, PH01000056G0420, PH01000140G0940, PH01000494G0840, PH01103680G0010, PH01001177G0440, PH01000192G0400, PH01000605G0360, PH01000049G2290, PH01001148G0410, PH01000131G0820, PH01003284G0030, PH01000287G0950, PH01001744G0020, PH01001480G0360, PH01002098G0340, PH01000818G0620,
PH01001323G0390, PH01000387G0580, PH01000223G1130, PH01002103G0340, PH01021376G0010, PH01000481G0080, PH01000338G0180, PH01002470G0130, PH01001227G0440, PH01000716G0110, PH01001788G0050, PH01001292G0090, PH01000585G0690, PH01001523G0630, PH01000918G0050, PH01000615G0340, PH01002182G0120, PH01000723G0640, PH01000012G0950, PH01001658G0200, PH01000496G0880, PH01000088G0650, PH01001110G0300, PH01000878G0080, PH01000786G0340,
PH01004681G0060, PH01001686G0450, PH01002353G0030, PH01000295G0080, PH01005340G0020, PH01000507G0180, PH01001634G0360, PH01000122G0090, PH01001817G0240, PH01001650G0390, PH01006376G0030, PH01000994G0320, PH01000047G1180, PH01000435G0650, PH01002587G0110, PH01001062G0220, PH01000010G1530, PH01000467G0180, PH01000554G0540, PH01000474G0470, PH01000526G0770, PH01000133G1510, PH01000118G1400, PH01006793G0010, PH01000019G2290,
PH01001894G0060, PH01000294G0590, PH01003995G0080, PH01041453G0010, PH01003388G0120, PH01000617G0250, PH01000182G0840, PH01000319G0950, PH01000313G0190, PH01000002G4150, PH01000905G0490, PH01000749G0530, PH01002371G0230, PH01000645G0390, PH01000014G2320, PH01001659G0150, PH01000716G0380, PH01000122G0060, PH01003812G0050, PH01004540G0120, PH01000539G0390, PH01000478G0130, PH01004623G0070, PH01000005G2480, PH01001460G0030,
PH01000255G0100, PH01000778G0430, PH01001852G0480, PH01002627G0320, PH01000464G0470, PH01000198G1100, PH01000267G0430, PH01001003G0660, PH01000249G0400, PH01001548G0260, PH01006918G0020, PH01000664G0050, PH01001064G0620, PH01003451G0100, PH01152578G0010, PH01001609G0220, PH01000448G0070, PH01143771G0010, PH01002905G0270, PH01001239G0580, PH01002974G0110, PH01002801G0180, PH01001487G0030, PH01001074G0560, PH01005066G0010,
PH01000680G0160, PH01001902G0140, PH01001058G0570, PH01001066G0170, PH01001865G0200, PH01001767G0080, PH01000457G0660, PH01000818G0590, PH01007541G0010, PH01002526G0190, PH01001543G0160, PH01002314G0250, PH01000856G0550, PH01000707G0300, PH01000217G0090, PH01000200G0830, PH01002069G0320, PH01006530G0010, PH01000853G0090, PH01001947G0070, PH01001852G0470, PH01000466G0540, PH01002629G0020, PH01001448G0240, PH01001712G0250,
PH01002314G0160, PH01000535G0450, PH01001609G0400, PH01000086G0010, PH01002593G0060, PH01000046G0310, PH01000219G0690, PH01000414G0520, PH01001902G0110, PH01001299G0390, PH01000338G0680, PH01000426G0640, PH01002398G0290, PH01000159G0760, PH01003427G0020, PH01000520G0230, PH01000020G0920, PH01001607G0430, PH01000030G0890, PH01002779G0140, PH01000183G0180, PH01001239G0590, PH01000648G0530, PH01000065G1710, PH01000075G1700,
PH01000078G0220, PH01010679G0030, PH01004378G0040, PH01000185G0540, PH01000673G0410, PH01000017G2410, PH01006349G0050, PH01000306G1010, PH01000190G0370, PH01000012G0240
